Vesicle trafficking > post-Golgi trafficking > coat protein recruiting > ARF-GTPase activation
Petunia axillaris, MapMan bin assignment (PLAZA 5.0)

Identifier: 22.3.2.3
Parent bin: Vesicle trafficking > post-Golgi trafficking > coat protein recruiting
Child terms with annotated genes: Vesicle trafficking > post-Golgi trafficking > coat protein recruiting > ARF-GTPase activation > class I ARF-GAP protein (4); Vesicle trafficking > post-Golgi trafficking > coat protein recruiting > ARF-GTPase activation > class II ARF-GAP protein (7); Vesicle trafficking > post-Golgi trafficking > coat protein recruiting > ARF-GTPase activation > class III ARF-GAP protein (1); Vesicle trafficking > post-Golgi trafficking > coat protein recruiting > ARF-GTPase activation > class IV ARF-GAP protein (1)

Vesicle trafficking > post-Golgi trafficking > coat protein recruiting > ARF-GTPase activation > class I ARF-GAP protein (4):
Peaxi162Scf00128g01776, Peaxi162Scf00314g00540, Peaxi162Scf00329g00715, Peaxi162Scf01168g00015

Vesicle trafficking > post-Golgi trafficking > coat protein recruiting > ARF-GTPase activation > class II ARF-GAP protein (7):
Peaxi162Scf00165g01842 Peaxi162Scf00460g00015 Peaxi162Scf00045g00031 Peaxi162Scf00137g00107 Peaxi162Scf01216g00003 Peaxi162Scf00171g00248 Peaxi162Scf00094g01917

Vesicle trafficking > post-Golgi trafficking > coat protein recruiting > ARF-GTPase activation > class III ARF-GAP protein (1):
Peaxi162Scf00267g00018

Vesicle trafficking > post-Golgi trafficking > coat protein recruiting > ARF-GTPase activation > class IV ARF-GAP protein (1):
Peaxi162Scf00003g05391
